Lipoprotein biosynthesis (signal peptide cleavage) in Lancefieldella parvula DSM 20469

Class: Protein modification. Proteins placed by automatic annotation (unreviewed entries).

Other members. Genes: lspA (Apar_0840, C8W729)
